Serine biosynthesis in Haliovirga abyssi IC12

Genome GCF_030295325.1 (Fusobacteriota); 2 of 4 orthologous groups present.

- SerA, Phosphoglycerate dehydrogenase (COG0111; EC 1.1.1.95): RDY08_RS05740 (WP_307903420.1, 533 aa)
  (2R)-3-phosphoglycerate + NAD(+) = 3-phosphooxypyruvate + NADH + H(+)
- GlyA, Glycine/serine hydroxymethyltransferase (COG0112; EC 2.1.2.1): RDY08_RS06530 (WP_307905448.1, 412 aa)
  (6R)-5,10-methylene-5,6,7,8-tetrahydrofolate + glycine + H2O = (6S)-5,6,7,8-tetrahydrofolate + L-serine
Not found in this genome: SerC (COG1932), SerB (COG0560)
